Protein lipoylation via endogenous pathway in Buchananella hordeovulneris

Class: Protein modification. Proteins placed by automatic annotation (unreviewed entries).

Sub-pathway: protein N(6)-(lipoyl)lysine from octanoyl-[acyl-carrier-protein]
Step 1 of 2: lipoyl(octanoyl) transferase (EC 2.3.1.181). Genes: lipB (BSZ40_02045, A0A1Q5PY25)
  octanoyl-[ACP] + L-lysyl-[protein] = N(6)-octanoyl-L-lysyl-[protein] + holo-[ACP] + H(+) [RHEA:17665]
Step 2 of 2: lipoyl synthase (EC 2.8.1.8). Genes: lipA (BSZ40_02040, A0A1Q5PXW4)
  [[Fe-S] cluster scaffold protein carrying a second [4Fe-4S](2+) cluster] + N(6)-octanoyl-L-lysyl-[protein] + 2 oxidized [2Fe-2S]-[ferredoxin] + 2 S-adenosyl-L-methionine + 4 H(+) = [[Fe-S] cluster scaffold protein] + N(6)-[(R)-dihydrolipoyl]-L-lysyl-[protein] + 4 Fe(3+) + 2 hydrogen sulfide + 2 5'-deoxyadenosine + 2 L-methionine + 2 reduced [2Fe-2S]-[ferredoxin] [RHEA:16585]
